Galactose metabolism - Terriglobus saanensis
KEGG pathway tsa00052
Organism: Terriglobus saanensis (Prokaryotes > Bacteria > Acidobacteriota > Terriglobus)
Projected from a reference pathway through KEGG orthologs, so not all of it need apply to this organism.
Class: Metabolism > Carbohydrate metabolism

Galactose degradation, Leloir pathway, galactose => alpha-D-glucose-1P (module M00632, complete in this genome):
(1) D-Galactose <=> alpha-D-Galactose (R10619, EC 5.1.3.3). Catalysed by aldose 1-epimerase: AciPR4_2709, AciPR4_3358.
(2) alpha-D-Galactose => alpha-D-Galactose 1-phosphate. ATP + alpha-D-Galactose <=> ADP + alpha-D-Galactose 1-phosphate (R01092, EC 2.7.1.6). Catalysed by galactokinase: AciPR4_1458, AciPR4_3631.
(3) alpha-D-Galactose 1-phosphate + UDP-glucose <=> UDP-alpha-D-galactose + D-Glucose 1-phosphate. UDP-glucose + alpha-D-Galactose 1-phosphate <=> D-Glucose 1-phosphate + UDP-alpha-D-galactose (R00955, EC 2.7.7.12). Catalysed by UDPglucose--hexose-1-phosphate uridylyltransferase: AciPR4_1459.
(4) UDP-alpha-D-galactose <=> UDP-glucose. UDP-glucose <=> UDP-alpha-D-galactose (R00291, EC 5.1.3.2). Catalysed by UDP-glucose 4-epimerase: AciPR4_1144.

Further reactions:
* UDP-alpha-D-galactose <=> UDP-alpha-D-galactofuranose (R00505, EC 5.4.99.9). Catalysed by UDP-galactopyranose mutase: AciPR4_0420.
* D-Tagatose 1,6-bisphosphate <=> Glycerone phosphate + D-Glyceraldehyde 3-phosphate (R01069, EC 4.1.2.40). Catalysed by tagatose 1,6-diphosphate aldolase: AciPR4_3112; D-tagatose-1,6-bisphosphate aldolase subunit GatZ/KbaZ: AciPR4_1444.
* D-Galactose <=> D-Tagatose (R13545, EC 5.3.1.4). Catalysed by L-arabinose isomerase: AciPR4_2766.
* Lactose => alpha-D-Glucose + D-Galactose. Lactose + H2O <=> alpha-D-Glucose + D-Galactose (R01678, EC 3.2.1.23). Catalysed by beta-galactosidase: AciPR4_1526, AciPR4_1552, AciPR4_2659, AciPR4_3454.
* alpha-D-Glucose <=> alpha-D-Glucose 6-phosphate. ATP + alpha-D-Glucose <=> ADP + alpha-D-Glucose 6-phosphate (R01786, EC 2.7.1.2). Catalysed by glucokinase: AciPR4_0517, AciPR4_3665.
* Galactan => D-Galactose. Galactan + H2O <=> D-Galactose + Galactan (R01105, EC 3.2.1.23). Catalysed by beta-galactosidase: AciPR4_1526, AciPR4_1552, AciPR4_2659, AciPR4_3454; beta-galactosidase: AciPR4_1712, AciPR4_2660, AciPR4_4105.
* alpha-D-Galactosyl-(1->3)-1D-myo-inositol <=> D-Galactose + myo-Inositol. alpha-D-Galactosyl-(1->3)-1D-myo-inositol + H2O <=> myo-Inositol + D-Galactose (R01194, EC 3.2.1.22). Catalysed by alpha-galactosidase: AciPR4_1545, AciPR4_1700, AciPR4_2725.
* Raffinose => Sucrose. Raffinose + H2O <=> D-Galactose + Sucrose (R01103, EC 3.2.1.22). Catalysed by alpha-galactosidase: AciPR4_1545, AciPR4_1700, AciPR4_2725.
* Sucrose => D-Glucose + D-Fructose. Sucrose + H2O <=> D-Fructose + D-Glucose (R00801, EC 3.2.1.20, 3.2.1.26). Catalysed by alpha-glucosidase: AciPR4_1547, AciPR4_2757, AciPR4_3345, AciPR4_4238; beta-fructofuranosidase: AciPR4_2299.
* Raffinose => Melibiose. Raffinose + H2O <=> Melibiose + D-Fructose (R02410, EC 3.2.1.26). Catalysed by beta-fructofuranosidase: AciPR4_2299.
* Melibiose => D-Galactose + D-Glucose. Melibiose + H2O <=> D-Galactose + D-Glucose (R01101, EC 3.2.1.22). Catalysed by alpha-galactosidase: AciPR4_1545, AciPR4_1700, AciPR4_2725.
* Stachyose => D-Galactose + Raffinose. Stachyose + H2O <=> Raffinose + D-Galactose (R03634, EC 3.2.1.22). Catalysed by alpha-galactosidase: AciPR4_1545, AciPR4_1700, AciPR4_2725.
* Stachyose => D-Gal alpha 1->6D-Gal alpha 1->6D-Glucose. Stachyose + H2O <=> D-Gal alpha 1->6D-Gal alpha 1->6D-Glucose + D-Fructose (R03635, EC 3.2.1.26). Catalysed by beta-fructofuranosidase: AciPR4_2299.
* D-Gal alpha 1->6D-Gal alpha 1->6D-Glucose => Melibiose + D-Galactose. D-Gal alpha 1->6D-Gal alpha 1->6D-Glucose + H2O <=> D-Galactose + Melibiose (R05549, EC 3.2.1.22). Catalysed by alpha-galactosidase: AciPR4_1545, AciPR4_1700, AciPR4_2725.
* D-Glucose 1-phosphate <=> UDP-glucose. UTP + D-Glucose 1-phosphate <=> Diphosphate + UDP-glucose (R00289, EC 2.7.7.9). Catalysed by UTP--glucose-1-phosphate uridylyltransferase: AciPR4_0539.
* D-Glucose 1-phosphate <=> alpha-D-Glucose 6-phosphate (R00959, EC 5.4.2.2). Catalysed by phosphoglucomutase: AciPR4_0641.
* 3-beta-D-Galactosyl-sn-glycerol <=> Glycerol + D-Galactose. 3-beta-D-Galactosyl-sn-glycerol + H2O <=> D-Galactose + Glycerol (R01104, EC 3.2.1.22). Catalysed by alpha-galactosidase: AciPR4_1545, AciPR4_1700, AciPR4_2725.
* Epimelibiose <=> D-Mannose + D-Galactose. Epimelibiose + H2O <=> D-Mannose + D-Galactose (R01329, EC 3.2.1.22). Catalysed by alpha-galactosidase: AciPR4_1545, AciPR4_1700, AciPR4_2725.
* Melibiitol <=> D-Sorbitol + D-Galactose. Melibiitol + H2O <=> D-Sorbitol + D-Galactose (R02926, EC 3.2.1.22). Catalysed by alpha-galactosidase: AciPR4_1545, AciPR4_1700, AciPR4_2725.
* D-Galactosamine 6-phosphate => D-Tagatose 6-phosphate. D-Galactosamine 6-phosphate + H2O <=> D-Tagatose 6-phosphate + Ammonia (R08365, EC 3.5.99.-). Catalysed by D-galactosamine 6-phosphate deaminase/isomerase: AciPR4_2504.

Modules complete in this genome:
* Galactose degradation, Leloir pathway, galactose => alpha-D-glucose-1P (M00632)
* UDP-Gal biosynthesis, Gal => UDP-Gal (M00554)
* UDP-Galf biosynthesis, UDP-Glc => UDP-Galf (M01004)
